# Acarbose and validamycin biosynthesis - Thiomicrolovo zhangzhouensis
KEGG pathway tzh00525
Organism: Thiomicrolovo zhangzhouensis (Prokaryotes > Bacteria > Campylobacterota > Thiomicrolovo)
Projected from a reference pathway through KEGG orthologs, so not all of it need apply to this organism.
Only part of this genome's gene assignments is listed here.
Class: Metabolism > Biosynthesis of other secondary metabolites

Reactions
* dTDP-glucose => dTDP-4-oxo-6-deoxy-D-glucose. dTDP-glucose <=> dTDP-4-oxo-6-deoxy-D-glucose + H2O (R06513, EC 4.2.1.46). Catalysed by dTDP-glucose 4,6-dehydratase: rfbB (WCX18_11555).
